L-histidine degradation into L-glutamate in Aliikangiella coralliicola

Class: Amino-acid degradation. Proteins placed by automatic annotation (unreviewed entries).

Sub-pathway: N-formimidoyl-L-glutamate from L-histidine
Step 1 of 3: histidine ammonia-lyase (EC 4.3.1.3). Genes: hutH (FLL46_26130, A0A545TVA1), hutH (FLL46_23595, A0A545TZX1)
  L-histidine = trans-urocanate + NH4(+) [RHEA:21232]
Step 2 of 3: urocanate hydratase (EC 4.2.1.49). Genes: FLL46_23590 (A0A545TZX2)
  4-imidazolone-5-propanoate = trans-urocanate + H2O [RHEA:13101]
Step 3 of 3: imidazolonepropionase (EC 3.5.2.7). Genes: hutI (FLL46_22795, A0A545U4Q6)
  4-imidazolone-5-propanoate + H2O = N-formimidoyl-L-glutamate [RHEA:23660]
